# OBART01G39990 targets (part 2 of 7)

Organism: Oryza barthii
Source: PlantRegMap
Method: promoter scan with the factor's binding motif, no further support

Genes with the motif in their promoter, continued:
OBART03G15210, OBART03G24620, OBART04G26450, OBART11G14300, OBART02G25430, OBART08G15410, OBART04G17570, OBART12G15630, OBART09G07960, OBART02G07820, OBART02G24260, OBART07G25120, OBART05G24710, OBART01G04100, OBART09G10660, OBART01G22560, OBART01G44850, OBART03G09680, OBART01G06640, OBART01G12710, OBART03G38400, OBART01G37110, OBART01G05040, OBART09G16230, OBART10G02370,
OBART12G16950, OBART01G06860, OBART08G13770, OBART09G18850, OBART02G35880, OBART10G19680, OBART06G06300, OBART01G42590, OBART06G07560, OBART01G00970, OBART11G02930, OBART06G04580, OBART06G10800, OBART01G24670, OBART05G13160, OBART05G06840, OBART09G12650, OBART01G12840, OBART12G09470, OBART04G17680, OBART01G33710, OBART03G28380, OBART07G24900, OBART11G16460, OBART04G15190,
OBART10G01120, OBART03G00100, OBART09G19140, OBART06G24560, OBART02G32990, OBART01G15000, OBART02G23280, OBART02G19460, OBART05G24580, OBART03G33580, OBART07G04290, OBART02G02200, OBART01G29890, OBART08G13590, OBART04G30700, OBART07G24400, OBART06G13480, OBART06G01540, OBART04G20290, OBART11G21050, OBART09G03200, OBART10G16370, OBART11G13550, OBART04G20360, OBART01G08480,
OBART06G21340, OBART01G06280, OBART06G20060, OBART12G03630, OBART06G10180, OBART01G24730, OBART11G17700, OBART12G07390, OBART04G10810, OBART10G19510, OBART06G08010, OBART02G08040, OBART03G23330, OBART07G20060, OBART12G00240, OBART08G01520, OBART02G37120, OBART08G20220, OBART10G10750, OBART08G14070, OBART03G03670, OBART03G40190, OBART02G35290, OBART06G02130, OBART11G08100,
OBART09G13090, OBART07G05320, OBART02G03210, OBART04G27280, OBART01G33210, OBART10G15350, OBART06G08790, OBART03G26000, PFK, OBART04G29060, OBART03G14490, OBART04G09680, OBART01G01280, OBART05G24680, OBART01G38860, OBART09G20560, OBART04G10550, OBART07G10230, OBART04G29250, OBART01G45870, OBART01G03440, OBART07G06310, OBART04G22070, OBART10G14330, OBART01G09740,
OBART01G08260, OBART11G16320, OBART11G00140, OBART09G18230, OBART11G21430, OBART04G25570, OBART01G41070, OBART01G29110, OBART12G19430, OBART10G11110, OBART06G25710, OBART05G18510, OBART03G04500, OBART05G25100, OBART04G08470, OBART03G18090, OBART01G16260, OBART05G11720, OBART07G09380, OBART05G11830, OBART05G26980, OBART01G37340, OBART09G09740, OBART11G04070, OBART01G34950,
OBART04G14790, OBART11G20320, OBART05G19970, OBART03G29550, OBART07G26720, OBART05G05540, OBART06G25150, OBART07G06250, OBART02G30330, OBART12G01680, OBART11G16530, EPlOBAG00000000029, OBART01G10740, OBART09G10990, OBART01G22860, OBART07G18570, OBART02G25730, OBART03G00620, OBART05G19660, OBART10G12480, OBART05G07240, OBART07G18400, OBART09G14650, OBART05G05300, OBART11G00770,
OBART11G12680, OBART02G11530, OBART07G03430, OBART01G38990, OBART01G29820, OBART05G09490, OBART04G22200, OBART02G37490, OBART02G09590, OBART01G40710, OBART05G04920, OBART09G08110, OBART12G03300, OBART07G22750, OBART12G18070, OBART02G34840, OBART04G26510, OBART12G20280, OBART08G08010, OBART06G04250, OBART04G24500, OBART04G07880, OBART02G21830, OBART01G01240, OBART03G28860,
OBART01G36440, OBART01G44010, OBART03G38340, OBART02G02910, OBART01G33060, OBART09G03040, OBART06G15300, OBART01G34200, OBART01G32510, OBART01G05540, OBART01G05250, OBART08G04580, OBART02G30010, OBART12G12090, OBART11G05400, OBART09G18530, OBART01G08340, OBART12G07710, OBART08G18860, COQ6, OBART05G26300, OBART01G06100, OBART03G03250, OBART06G27300, OBART08G10370,
OBART06G19780, OBART05G26460, OBART10G02420, OBART07G23300, OBART01G05500, OBART07G03510, OBART11G00330, OBART10G17210, OBART05G13700, OBART07G08700, OBART12G04400, OBART11G03150, OBART02G03740, OBART08G22550, OBART07G16880, OBART11G08490, OBART02G30570, OBART02G01760, OBART04G29460, OBART07G03770, OBART04G16360, OBART09G07600, OBART08G14370, OBART07G18050, OBART07G05380,
OBART09G08050, OBART05G27160, OBART11G09310, OBART04G23550, OBART08G15830, OBART04G27030, OBART12G14600, OBART03G37590, OBART01G36940, OBART09G09190, OBART02G07960, OBART11G17720, OBART07G04330, OBART01G28150, OBART05G07100, OBART06G01260, OBART01G12360, OBART09G12790, OBART01G35270, OBART12G19220, OBART02G06410, OBART06G05660, OBART01G40400, OBART07G04440, OBART05G25010,
OBART05G18560, OBART05G27210, OBART02G07720, OBART12G12150, OBART08G11580, OBART08G18570, OBART08G13150, OBART12G08760, OBART06G25470, OBART05G18690, OBART01G34340, OBART03G38050, OBART11G06530, OBART05G19120, OBART02G26000, OBART05G16940, OBART02G28190, OBART07G23680, OBART03G41170, OBART11G11140, OBART05G26070, OBART03G14910, OBART11G01190, OBART02G37050, OBART10G12580,
OBART07G05900, OBART06G03950, OBART06G15190, OBART06G27210, OBART12G18060, OBART05G00150, OBART10G01080, OBART04G19520, OBART04G17160, OBART01G18620, OBART07G06290, OBART02G36830, OBART03G12770, OBART12G18530, OBART05G08870, OBART05G10020, OBART01G44500, OBART10G15960, OBART02G25330, OBART03G21720, OBART03G07780, OBART01G01820, OBART01G39970, OBART06G21310, OBART03G31330,
OBART03G01030, OBART04G25460, OBART03G01640, OBART03G24180, OBART04G05250, OBART02G10580, OBART05G08780, OBART02G05070, OBART01G25040, OBART05G24020, OBART10G17680, OBART01G43720, OBART08G07310, OBART06G23090, OBART02G22670, OBART02G04420, OBART02G00790, OBART01G01610, OBART07G26640, OBART06G15290, OBART06G25530, OBART02G00060, OBART02G27620, OBART01G09760, OBART10G15490,
OBART05G25040, OBART04G24770, OBART03G29490, OBART02G18750, OBART10G14130, OBART11G15350, OBART02G26710, OBART01G16910, OBART01G36880, OBART08G14530, OBART05G15150, OBART03G08990, OBART06G04840, OBART01G42070, OBART11G21040, OBART11G19710, OBART05G05100, OBART03G11580, OBART02G10700, OBART01G09180, OBART08G20490, OBART05G21050, OBART04G12180, OBART07G25300, OBART01G25420,
OBART01G20590, OBART01G05370, OBART02G25140, OBART12G17640, OBART08G02810, OBART06G07430, OBART07G04400, OBART04G11210, OBART02G11160, OBART06G11100, OBART07G05550, OBART01G04800, OBART03G13430, OBART02G25500, OBART04G08180, OBART05G04370, OBART02G23520, OBART06G08200, OBART03G09160, OBART01G15160, OBART10G11460, OBART03G25050, OBART04G25820, OBART07G10420, OBART05G18360,
OBART05G17810, OBART12G18090, OBART04G28580, OBART07G17680, OBART12G01140, OBART10G15120, OBART02G18380, OBART07G16030, OBART01G19510, OBART05G18000, OBART06G08530, OBART07G10440, OBART07G20520, OBART03G05930, OBART03G28500, OBART07G20570, OBART05G00980, OBART11G19230, OBART07G25660, OBART03G41710, OBART06G09200, OBART02G19640, EPlOBAG00000002506, OBART03G18450, OBART06G12930,
OBART11G20410, OBART06G00130, OBART02G38160, OBART04G00860, OBART01G15920, OBART09G16030, OBART03G26510, OBART01G04860, OBART12G02190, OBART02G19510, OBART11G10770, OBART01G19450, OBART03G05960, EPlOBAG00000000412, OBART08G23460, OBART01G06380, OBART11G06540, OBART12G14370, OBART07G19990, OBART06G07960, OBART03G24530, EPlOBAG00000001416, OBART06G10630, OBART10G14540, OBART05G15260,
OBART04G29820, OBART01G04330, OBART09G00610, OBART06G06250, OBART02G29100, OBART07G06660, OBART03G29040, OBART03G20170, OBART02G08130, OBART04G03980, OBART08G20150, OBART10G14220, OBART03G01220, OBART02G14710, EPlOBAG00000000712, OBART03G36110, OBART01G43870, OBART05G20040, OBART02G15440, OBART08G05540, OBART10G08260, OBART05G06820, OBART01G18140, OBART02G18800, OBART02G14070,
OBART03G10160, OBART07G24110, OBART04G25030, OBART01G45480, OBART08G09500, OBART06G05310, OBART03G37580, OBART06G05560, OBART01G31080, OBART06G01130, OBART06G16780, OBART06G12820, OBART04G26240, OBART06G07250, OBART11G11080, OBART04G07280, OBART03G11760, OBART02G27050, OBART12G00130, OBART04G14890, OBART12G06640, OBART02G12810, OBART02G03390, OBART01G04810, OBART02G13580,
OBART04G18250, OBART11G17290, OBART01G38350, OBART07G16540, OBART03G36620, OBART03G09230, OBART02G17190, OBART01G21010, OBART05G09910, OBART01G11280, OBART06G23460, OBART03G27700, OBART02G23890, OBART08G01700, OBART09G16430, OBART02G15310, OBART02G13990, EPlOBAG00000001921, OBART01G12730, OBART01G10960, OBART04G02980, OBART09G11500, OBART11G15540, OBART03G38490, OBART02G09360,
OBART02G14960, OBART11G11160, OBART08G23270, OBART03G07050, EPlOBAG00000001889, OBART01G33330, OBART12G10010, OBART10G08140, OBART02G27170, OBART03G33030, OBART03G04860, OBART01G35110, OBART03G04040, OBART01G39130, OBART03G36840, OBART12G04060, OBART05G26780, OBART12G01810, OBART02G07620, OBART09G19120, OBART01G14200, OBART11G08830, OBART01G22720, OBART09G19600, OBART02G24490,
OBART10G04270, OBART05G00960, OBART08G19610, OBART05G18440, OBART01G40930, OBART03G16550, OBART12G07300, OBART05G22200, OBART03G02470, OBART01G32130, OBART03G38300, OBART10G10910, OBART11G07870, OBART02G06970, OBART01G43930, OBART04G00730, OBART02G33440, OBART03G22340, OBART10G08880, OBART06G09440, OBART02G04130, OBART06G23850, OBART03G33320, OBART09G08860, OBART12G09560,
OBART01G20090, OBART03G16580, OBART01G45080, OBART06G04730, OBART02G01050, OBART03G23280, OBART09G19880, OBART10G14700, OBART07G07850, OBART02G15010, OBART11G17500, OBART05G22270, OBART03G23770, OBART09G00150, OBART07G04690, OBART07G15350, OBART07G09720, OBART07G21250, OBART03G28750, OBART01G10000, OBART03G40420, OBART06G03110, OBART06G27530, OBART01G36390, OBART02G09640,
OBART01G29520, OBART04G17840, OBART07G17770, OBART10G16720, OBART04G25220, OBART07G14270, OBART03G04400, OBART03G33500, OBART11G15050, OBART08G04870, OBART02G13860, OBART02G29750, OBART07G11970, OBART01G19610, OBART02G33270, OBART08G06130, OBART07G08450, OBART01G07750, OBART06G04570, OBART01G13470, OBART03G23450, OBART01G11330, OBART06G09540, OBART06G11560, OBART07G06140,
OBART04G26710, OBART12G07190, OBART05G26500, OBART04G00930, OBART07G06850, OBART02G35760, OBART05G00240, OBART05G21570, OBART04G29520, OBART07G03520, OBART07G23130, OBART04G18200, OBART03G18420, OBART03G35900, OBART05G26440, OBART04G18210, OBART08G10350, OBART01G43810, OBART04G27000, OBART06G13510, OBART09G01220, OBART06G18620, OBART12G14230, OBART11G18190, OBART03G01410,
OBART08G19050, OBART03G30250, OBART05G25050, OBART03G33170, OBART10G03120, OBART06G14600, OBART03G03970, OBART10G10590, OBART07G01480, OBART06G27160, OBART03G22540, OBART03G33950, OBART03G25140, OBART12G06710, OBART06G01280, OBART02G32010, OBART04G19810, OBART11G01250, OBART03G23670, OBART01G45260, OBART10G05570, OBART10G05630, OBART06G05250, OBART04G14080, OBART10G18580,
OBART03G33600, OBART05G00170, OBART09G10450, OBART07G07590, OBART02G11180, OBART01G01190, OBART10G09730, OBART04G29140, OBART03G27860, OBART12G07890, EPlOBAG00000000679, OBART05G01350, OBART05G25360, OBART03G11370, OBART02G25110, OBART05G20210, OBART12G11860, OBART04G07900, OBART08G16330, OBART03G23530, OBART09G19740, OBART08G07270, OBART04G16860, OBART02G19380, OBART06G23270,
OBART01G07920, OBART07G22250, OBART02G09060, OBART12G15490, OBART08G04910, OBART06G26330, GCP1, OBART08G14780, OBART09G07340, OBART10G17690, OBART01G19230, OBART01G34550, OBART02G17950, OBART10G13190, OBART10G06610, OBART12G19670, OBART02G35950, OBART03G06350, OBART03G33740, OBART03G01810, OBART10G10620, OBART12G14910, OBART08G15130, OBART09G07640, OBART06G18340,
OBART03G28320, OBART09G10710, OBART11G01460, OBART07G22170, OBART01G07100, OBART02G34170, OBART02G02440, OBART02G07480, OBART06G28340, OBART07G26560, OBART03G02330, OBART09G17220, OBART08G06720, OBART05G05150, OBART01G11560, OBART01G42780, OBART01G31210, OBART02G29270, OBART06G13950, OBART12G18430, OBART03G17090, OBART01G33950, OBART01G34740, OBART02G34270, OBART07G21710,
OBART06G05350, OBART03G19500, OBART06G02200, OBART10G11830, OBART07G22990, OBART12G19730, OBART12G00790, OBART04G02570, OBART02G35110, EPlOBAG00000000815, OBART04G03340, OBART01G42380, OBART02G09540, OBART02G36510, OBART11G14370, OBART02G36390, OBART02G25960, OBART06G10900, OBART09G05650, OBART10G03590, OBART02G11570, OBART03G35080, OBART06G06340, OBART04G02610, OBART09G03620,
OBART08G16910, OBART06G11170, OBART05G13370, OBART09G16680, OBART07G11220, OBART02G28970, OBART03G05140, OBART08G08310, OBART05G18310, OBART08G14610, OBART10G09950, OBART10G18480, OBART03G27190, OBART04G13100, OBART01G32300, OBART08G02330, OBART10G19240, OBART03G21530, OBART03G16060, OBART01G32190, OBART09G17000, OBART10G19590, OBART01G37240, OBART02G38040, OBART06G03390,
OBART05G27520, OBART02G10570, OBART07G10030, OBART01G16320, OBART04G23680, OBART02G20650, OBART07G14130, EPlOBAG00000000432, OBART02G21880, OBART09G09220, OBART03G29900, OBART05G14140, OBART04G06060, OBART08G22410, EPlOBAG00000002437, OBART05G14100, OBART03G14110, OBART10G02710, OBART05G28290, OBART11G00990, OBART06G06880, OBART12G18020, OBART10G02910, OBART08G05570, OBART07G22830,
OBART01G20280, OBART02G01900, OBART03G12110, OBART02G21540, OBART07G22660, OBART07G02970, OBART12G04160, OBART07G13900, OBART08G23140, OBART05G15350, OBART04G05470, OBART11G01790, PSD2, OBART05G07050, OBART04G02230, OBART02G13190, OBART04G10240, OBART04G05940, OBART02G10560, OBART03G09270, OBART03G09260, OBART08G17230, OBART08G07410, OBART05G19130, OBART04G28420,
OBART02G36690, OBART06G26760, OBART12G09300, OBART02G32840, OBART03G31190, OBART12G09520, OBART04G10060, OBART04G25790, OBART06G21150, OBART06G25750, OBART09G01040, EPlOBAG00000001410, OBART10G12110, OBART09G07110, OBART07G18480, OBART01G11870, OBART10G08770, OBART04G20780, OBART02G06890, OBART07G13060, OBART03G07300, OBART10G07870, OBART02G24500, OBART03G27380, OBART03G38710,
OBART08G06820, OBART06G27720, OBART08G19190, OBART06G26530, OBART01G14190, OBART05G20520, OBART02G28850, OBART05G03270, OBART01G28670, OBART04G30360, OBART02G31230, OBART05G12680, OBART07G24290, OBART11G05680, OBART10G19400, OBART02G24890, OBART02G32380, OBART03G20800, OBART06G15790, OBART01G39100, OBART09G18000, OBART07G25290, OBART01G23180, OBART03G12060, OBART08G08270,
OBART04G07290, OBART05G18880, OBART12G00420, OBART02G13790, OBART04G05410, OBART01G25190, OBART08G01850, OBART05G04390, OBART01G29350, OBART07G24530, OBART11G14580, OBART05G08830, OBART05G03770, OBART03G21960, OBART04G13110, OBART05G05060, OBART12G10110, OBART02G29850, OBART08G20090, OBART05G21250, OBART09G02580, OBART04G02200, OBART04G13810, EPlOBAG00000000238, OBART12G06230,
OBART12G17160, OBART07G21940, OBART12G02360, OBART04G14330, OBART01G02650, OBART03G20120, OBART01G22380, OBART03G36260, OBART06G11870, OBART10G06090, OBART02G03150, OBART05G19410, OBART06G22050, OBART03G19330, OBART01G15970, OBART12G07990, OBART05G19950, OBART08G20820, OBART02G12950, OBART05G16570, OBART10G14620, OBART07G03450, OBART02G01130, OBART05G01850, OBART12G06140,
OBART05G05040, OBART03G09060, OBART03G31790, OBART07G21890, OBART10G02850, OBART04G08580, OBART11G00630, OBART04G13600, OBART11G08420, OBART01G33660, OBART11G21820, OBART02G34980, OBART12G14430, OBART06G26800, OBART01G32720, OBART06G27680, OBART06G04230, OBART11G13520, OBART01G13150, OBART04G10690, OBART01G09250, OBART03G03630, OBART12G17580, OBART04G12700, OBART08G12780,
EPlOBAG00000002248, OBART06G01550, OBART12G04100, OBART04G24890, OBART07G18560, OBART10G19830, OBART11G16580, OBART05G13730, OBART06G22260, OBART04G18680, OBART03G01740, OBART01G42410, OBART08G14840, OBART06G04060, OBART06G08750, OBART05G13820, OBART02G18310, OBART04G25100, OBART11G23610, OBART12G07270, OBART10G17480, OBART05G02990, OBART03G01720, OBART01G08120, OBART07G03590,
OBART07G02320, OBART03G17670, OBART02G06680, OBART06G19920, OBART12G07870, OBART01G43590, OBART09G08550, OBART06G12790, OBART05G06410, OBART03G20960, OBART01G03670, OBART03G33710, OBART04G25550, OBART12G09710, OBART03G19510, OBART06G20770, OBART11G20510, OBART03G02040, OBART02G21420, OBART03G20370, OBART01G45210, OBART01G03970, OBART09G13670, OBART02G09990, OBART07G22160,
OBART06G05890, OBART10G19340, OBART08G23130, OBART01G36120, OBART03G35890, OBART03G09960, OBART12G16070, OBART03G05250, OBART04G07130, OBART10G09370, OBART01G10010, OBART07G08530, OBART06G07100, OBART11G03640, OBART01G29960, OBART07G00260, OBART06G09980, OBART06G09910, OBART02G22490, OBART01G10880, OBART04G23700, OBART02G33470, OBART02G29580, OBART09G19790, OBART04G14360,
OBART07G00950, OBART02G17820, OBART05G15880, OBART04G20770, OBART06G21420, OBART01G01970, OBART09G20160, OBART04G24190, OBART07G21600, OBART07G22800, OBART01G29200, OBART02G04940, OBART09G15380, OBART02G30200, OBART03G12590, OBART01G39820, OBART05G25710, OBART03G28290, OBART09G07710, OBART12G16320, OBART03G06320, OBART04G18300, OBART02G31870, OBART02G26430, OBART07G16140,
OBART04G17410, OBART10G15000, OBART06G22750, OBART09G19890, OBART05G05180, OBART02G14820, OBART07G23920, OBART02G16410, OBART04G28650, OBART06G04860, OBART11G04930, OBART02G11260, OBART08G21700, OBART04G04550, OBART03G25740, OBART01G25800, OBART12G03460, OBART01G21230, OBART08G20970, EPlOBAG00000000229, OBART01G44540, OBART12G16540, OBART09G14810, OBART03G37460, OBART03G16640,
OBART04G08690, OBART06G01030, OBART05G23570, OBART01G20160, OBART05G07230, OBART04G16370, OBART05G00460, OBART07G13930, OBART01G33490, OBART03G38980, OBART12G17700, OBART02G02830, OBART03G30320, OBART07G02750, OBART02G34590, OBART03G01950, OBART07G15750, OBART09G05820, OBART01G22010, OBART01G23350, OBART09G15370, OBART03G31810, OBART01G19870, OBART01G26370, OBART03G02160,
OBART05G04050, OBART01G04970, OBART05G25250, OBART04G19130, EPlOBAG00000000228, OBART02G20700, OBART03G28270, OBART06G09570, OBART07G15310, OBART12G07060, OBART06G27440, OBART06G22850, OBART03G37930, OBART09G19050, OBART12G16370, OBART11G04210, OBART01G13930, OBART12G08560, OBART01G16220, OBART12G01800, OBART05G26970, OBART10G08230, OBART09G19550, OBART09G07420, OBART01G36900,
OBART02G24070, OBART08G03010, OBART04G27600, OBART11G22760, OBART06G21020, OBART02G30650, OBART01G44050, OBART05G21940, OBART06G07600, OBART12G19280, OBART11G00400, OBART01G04510, OBART08G21120, OBART11G12930, OBART03G35500, OBART12G04030, OBART06G03180, OBART02G25490, OBART08G11190, OBART08G21610, OBART03G05860, OBART11G01290, OBART10G04940, OBART05G12600, OBART06G14370,
OBART10G12400, OBART06G17970, OBART08G04000, OBART10G14500, OBART03G04280, OBART02G25710, OBART01G32840, OBART12G20270, OBART04G10270, OBART02G05090, OBART04G30060, OBART04G30190, OBART01G36070, OBART07G13970, OBART06G02040, OBART02G34310, OBART05G22990, OBART01G12510, OBART06G22000, OBART04G06440, OBART08G07910, OBART10G03320, OBART06G10040, OBART04G00130, OBART04G08210,
OBART08G10480, OBART10G07930, OBART07G23420, EPlOBAG00000000380, OBART04G10090, OBART07G22300, OBART05G05890, OBART08G23290, OBART07G22340, OBART01G00770, OBART12G01280, OBART03G23590, OBART04G01090, OBART08G17310, OBART01G24990, OBART10G08670, OBART01G11350, OBART02G02330, OBART03G01110, OBART08G14880, OBART02G11230, OBART12G12790, OBART12G11480, OBART10G13220, OBART09G04310,
OBART03G28080, OBART12G18240, OBART09G00770, OBART03G38380, OBART10G10930, OBART10G07720, OBART09G11380, OBART07G01630, OBART10G14780, OBART07G19140, OBART10G12530, OBART03G12840, OBART07G01710, EPlOBAG00000002151, OBART02G28450, OBART04G27090, OBART02G25760, OBART02G19850, OBART05G21290, OBART02G35910, OBART01G43020, OBART10G18120, OBART12G18290, OBART07G15070, OBART07G26470,
OBART03G37770, OBART02G00890, OBART03G40030, OBART03G37730, OBART01G06540, OBART12G04040, OBART12G18940, OBART06G27550, OBART08G16010, OBART04G25620, OBART09G17230, OBART12G19490, OBART06G13280, OBART06G05920, OBART10G18100, OBART03G12920, OBART07G04420, OBART02G23040, OBART10G02270, OBART02G00430, OBART03G25700, OBART02G32930, OBART08G10560, OBART04G00430, OBART02G09900,
OBART06G05030, OBART04G28540, OBART10G11920, OBART03G35450, OBART01G13360, OBART12G02990, OBART03G17330, OBART05G02890, OBART05G11680, OBART08G09790, OBART08G20790, OBART02G26140, EPlOBAG00000002122, EPlOBAG00000000277, OBART04G02800, OBART11G09110, OBART11G06000, OBART03G14180, OBART05G12010, OBART12G02590, OBART01G04440, OBART04G19200, OBART02G18420, OBART11G18980, OBART05G02670,
OBART10G15290, OBART03G01150, OBART12G02260, OBART12G05110, OBART02G26630, OBART02G23940, OBART01G21240, OBART08G04710, OBART05G06420, OBART09G02650, OBART11G04570, OBART09G04260, OBART04G10520, OBART01G23260, OBART02G06020, OBART05G07300, OBART04G10420, OBART01G08080, OBART11G23680, OBART06G13650, OBART06G18230, OBART12G13820, OBART01G09580, OBART07G06260, OBART06G16660,
OBART06G26580, OBART03G07290, OBART07G25220, OBART05G16050, OBART09G15590, OBART03G32870, OBART01G21620, OBART11G06080, OBART01G33420, OBART03G34810, OBART03G07330, OBART01G32820, OBART05G15390, OBART03G05810, OBART12G04430, OBART08G20660, OBART02G17930, OBART06G23310, OBART08G10630, OBART01G23150, OBART09G10220, OBART01G11900, OBART01G34770, OBART02G30520, OBART05G02000,
OBART07G04640, OBART01G08130, OBART02G03440, OBART01G40310, OBART07G19550, OBART01G43540, EPlOBAG00000001045, OBART04G14900, OBART10G17070, OBART02G37860, OBART06G26270, OBART09G01330, OBART05G08410, OBART10G09150, OBART03G22960, OBART05G15700, OBART03G01020, OBART10G16850, OBART03G25670, OBART03G16050, OBART12G14740, OBART10G12670, OBART02G25270, OBART03G00610, OBART02G10330,
OBART01G16860, OBART06G01380, OBART08G23370, OBART12G03730, OBART01G25330, EPlOBAG00000002812, OBART06G04340, OBART04G30860, OBART03G35980, OBART11G10850, OBART01G18780, OBART04G17390, OBART11G13350, EPlOBAG00000002805, OBART08G06140, OBART09G14290, OBART11G05570, OBART11G04350, OBART06G26950, OBART05G17660, OBART08G05630, OBART08G17320, OBART07G03680, OBART01G12200, OBART07G13120,
OBART07G03610, OBART08G15790, OBART04G14070, OBART01G06350, OBART04G16280, OBART05G05140, OBART09G18460, OBART10G18170, OBART06G19140, OBART12G07400, OBART05G16130, OBART01G32250, OBART02G06620, OBART03G27690, OBART12G16690, OBART12G15100, OBART03G26150, OBART07G25470, OBART09G06220, OBART02G32790, OBART05G14700, OBART08G19910, OBART12G19550, OBART08G08550, OBART02G01500,
OBART09G18330, OBART02G00740, OBART02G07660, OBART10G17610, OBART07G09750, OBART08G08040, OBART04G05230, OBART03G11490, OBART06G12920, OBART08G21570, OBART06G21980, OBART06G06590, OBART11G19920, OBART08G21150, OBART02G11620, OBART04G09640, OBART06G10370, OBART11G17980, OBART02G02210, OBART06G17830, OBART01G24010, OBART09G18220, OBART05G15310, OBART03G05710, OBART05G15340,
OBART01G18070, OBART08G16570, OBART11G15720, OBART03G36740, OBART03G34670, OBART04G15090, OBART01G26230, OBART10G07940, OBART04G06110, OBART02G04610, OBART06G22190, OBART01G24810, OBART11G13750, OBART03G35480, OBART01G05550, OBART08G23870, OBART03G11740, OBART07G17160, OBART03G02730, OBART09G15470, OBART03G31210, OBART05G09430, OBART09G16450, OBART01G43640, OBART12G10890,
OBART02G36560, OBART02G06560, OBART10G18050, OBART11G16750, OBART03G09610, OBART03G28390, OBART02G30050, OBART01G06600, OBART05G12750, OBART03G38510, OBART02G38430, OBART02G19060, OBART03G32210, OBART08G11140, OBART08G14290, OBART07G23120, OBART02G08820, OBART06G17450, OBART01G13950, OBART09G03590, OBART08G14990, OBART01G03520, OBART12G18620, OBART01G35490, OBART03G18550,
OBART06G16500, OBART03G25130, OBART02G12470, OBART06G22800, OBART01G02790, OBART07G08590, OBART10G11510, OBART01G08820, OBART01G34560, OBART02G08240, OBART08G09610, OBART03G36890, OBART08G01450, OBART03G39370, OBART08G11680, OBART05G11960, OBART04G01940, OBART02G01250, OBART05G15560, OBART11G05730, OBART02G17260, OBART01G12140, OBART08G08140, OBART02G30430, OBART01G24690,
OBART02G33960, OBART08G01180, OBART09G06120, OBART04G16740, OBART03G24260, OBART07G15470, OBART01G14340, OBART11G00670, OBART01G04140, OBART03G13560, OBART04G03690, OBART03G33190, OBART01G17250, OBART03G31910, OBART11G21590, OBART08G18830, OBART05G07660, OBART04G29120, OBART03G17040, OBART12G12990, OBART04G13420, OBART03G07230, OBART07G26730, OBART02G24520, OBART11G20100,
OBART01G24170, OBART01G29710, OBART10G15060, OBART04G18940, OBART06G00590, OBART06G07500, OBART04G24520, OBART08G22230, OBART03G30870, OBART03G11940, OBART11G23840, OBART05G18430, OBART12G08270, OBART01G19750, OBART03G33260, OBART04G30240, OBART06G02960, OBART07G10710, OBART09G00620, OBART08G12210, OBART11G13640, OBART06G10270, OBART12G11240, OBART07G25870, OBART08G21940,
OBART11G12750, OBART09G17500, OBART08G15810, OBART01G19140, OBART01G45330, OBART02G10410, OBART03G32280, OBART05G18080, OBART06G01500, OBART01G07950, OBART01G36890, OBART07G16150, OBART09G15700, OBART11G12190, OBART10G08240, OBART09G16740, OBART07G20340, OBART11G23200, OBART02G00030, OBART09G08580, OBART09G08560, OBART05G18070, OBART02G09920, OBART12G04080, OBART04G21700,
OBART07G08010, OBART11G07890, OBART05G07540, OBART02G26440, OBART06G28230, OBART06G04560, OBART07G14110, OBART06G20320, OBART12G07930, OBART10G05560, OBART05G12290, OBART06G21920, OBART04G26340, OBART01G06930, OBART02G32210, OBART02G07970, OBART05G12380, OBART10G02440, OBART05G26030, OBART05G13560, OBART07G14010, OBART10G18780, OBART03G05950, OBART07G05370, OBART01G02680,
OBART10G03840, OBART03G32820, OBART11G16270, OBART05G19840, OBART12G02130, OBART07G11320, OBART04G17770, OBART05G04560, OBART11G16770, OBART03G36920, OBART07G02870, OBART08G01160, OBART07G25770, OBART01G41290, OBART01G02930, OBART04G18830, EPlOBAG00000001287, OBART08G22830, OBART03G37940, OBART12G12820, OBART04G28250, EPlOBAG00000000415, OBART01G34570, OBART02G03220, OBART04G30040,
OBART02G18730, OBART08G02020, OBART02G38450, OBART02G03470, OBART03G19050, OBART09G17940, OBART01G00820, OBART02G34010, OBART01G01760, OBART09G09070, OBART08G15000, OBART02G05500, OBART04G30770, OBART08G14860, OBART05G16460, OBART01G23770, OBART09G07040, OBART12G13890, OBART08G13110, OBART02G10790, OBART11G14810, OBART01G14990, OBART07G25270, OBART03G17340, OBART02G35000,
OBART07G17800, OBART09G15140, OBART06G18400, OBART09G01420, OBART04G07350, OBART12G14120, OBART08G19650, OBART03G22520, OBART08G15010, OBART12G17960, EPlOBAG00000002488, OBART08G01880, OBART04G13340, OBART03G18540, OBART08G19380, OBART03G23990, OBART01G23900, OBART06G21100, OBART09G11310, OBART06G25250, OBART03G33050, OBART03G04870, OBART05G06500, OBART02G07040, OBART07G18230,
OBART11G01260, OBART06G07720, OBART04G19940, OBART03G19070, OBART10G05400, OBART10G09530, OBART01G31270, OBART01G09520, OBART03G17940, OBART04G05340, OBART03G01510, OBART05G27850, OBART06G09680, OBART03G26740, OBART06G21240, OBART07G01190, OBART07G15690, OBART10G09820, OBART09G13180, OBART03G06870, OBART06G17880, OBART04G17620, OBART08G23480, OBART12G16380, OBART11G07060,
OBART03G11420, OBART11G22330, OBART06G02100, OBART03G26480, OBART03G02810, OBART08G21430, OBART06G20170, OBART08G23960, OBART03G28870, OBART11G23470, EPlOBAG00000002556, OBART02G06010, OBART01G08320, OBART04G11550, OBART03G35040, OBART05G09740, OBART03G32850, OBART11G14950, OBART06G09850, OBART07G27320, OBART10G15520, OBART02G02080, OBART01G07120, OBART06G18250, OBART02G18470,
OBART07G21580, OBART08G09510, OBART10G18590, OBART02G22540, OBART07G18350, OBART07G11950, OBART03G07280, OBART06G00740, OBART05G22950, OBART04G11970, OBART04G08640, OBART04G26350, OBART02G01220, OBART09G18130, OBART01G26550, OBART05G26120, OBART07G06930, OBART06G05230, OBART05G01190, OBART08G13220, OBART01G26260, OBART10G15610, OBART07G18850, OBART09G00530, OBART10G13650,
OBART11G20990, OBART03G13590, EPlOBAG00000000382, OBART12G07720, OBART07G09670, OBART08G08050, OBART02G25920, OBART08G04820, OBART12G11550, OBART05G01870, OBART08G20180, OBART01G45340, OBART03G38740, OBART11G08400, OBART03G32480, OBART08G13710, OBART09G12100, OBART12G06700, OBART06G07990, OBART05G12400, OBART12G06900, OBART05G16160, OBART09G15870, OBART08G02260, OBART05G13310
